Organism: Saccharopolyspora shandongensis. Proteins placed by automatic annotation (unreviewed entries).

Member: pyrroloquinoline-quinone synthase (EC 1.3.3.11). Genes: pqqC (SAMN05216215_102746, A0A1H3K331), pqqC (SAMN05216215_104247, A0A1H3PK13)
  6-(2-amino-2-carboxyethyl)-7,8-dioxo-1,2,3,4,7,8-hexahydroquinoline-2,4-dicarboxylate + 3 O2 = pyrroloquinoline quinone + 2 H2O2 + 2 H2O + H(+) [RHEA:10692]
Member: PqqA peptide cyclase (EC 1.21.98.4). Genes: pqqE (SAMN05216215_102747, A0A1H3K346), pqqE (SAMN05216215_104820, A0A1H3QLQ0)
  [PQQ precursor protein] + S-adenosyl-L-methionine = E-Y cross-linked-[PQQ precursor protein] + 5'-deoxyadenosine + L-methionine + H(+) [RHEA:56836]
Other members. Genes: pqqB (SAMN05216215_102748, A0A1H3K365), SAMN05216215_104821 (A0A1H3QJ85), SAMN05216215_104822 (A0A1H3QK04)

Pathway: pyrroloquinoline quinone biosynthesis (cofactor biosynthesis) in Saccharopolyspora shandongensis.
